One subsystem of EMBL GEMs Myroides odoratus DSM 2801, a genome-scale metabolic model of Myroides odoratus DSM 2801: 7 reactions and 7 genes.
The model file names no subsystems; reactions are grouped by the subsystem or pathway that their identifiers have in BiGG, VMH, KEGG or MetaCyc, so a group may be only a fragment of its pathway.

- H2O + (S)-3-Hydroxyisobutyryl-CoA -> CoA + H+ + 3-Hydroxy-2-methylpropanoate in the cytosol. 3-hydroxyisobutyryl-CoA hydrolase (EC 3.1.2.4), no gene assigned.
- NAD+ + 3-Hydroxy-2-methylpropanoate -> H+ + NADH + (S)-Methylmalonate semialdehyde in the cytosol. 3-hydroxyisobutyrate dehydrogenase (EC 1.1.1.35), encoded by mmsB.
- O2 + 2 Isobutyryl-CoA -> 2 H2O + 2 2-Methylprop-2-enoyl-CoA in the cytosol. Acyl CoA dehydrogenase  isobutyryl CoA (EC 1.3.99.2), encoded by I6I88_RS15075 or I6I88_RS07875.
- 2-Oxoglutarate + L-Isoleucine <-> (S)-3-Methyl-2-oxopentanoate + L-Glutamate in the cytosol. Isoleucine transaminase (EC 2.6.1.42), encoded by I6I88_RS11425 or I6I88_RS12505.
- 2-Oxoglutarate + L-Leucine <-> 4-Methyl-2-oxopentanoate + L-Glutamate in the cytosol. Leucine transaminase (EC 2.6.1.67), encoded by I6I88_RS11425 or I6I88_RS12505.
- 2-Oxoglutarate + L-Valine <-> 3-Methyl-2-oxobutanoate + L-Glutamate in the cytosol. Valine transaminase (EC 2.6.1.6), encoded by I6I88_RS11425 or I6I88_RS12505.
- L-Threonine -> 2-Oxobutanoate + Ammonium in the cytosol. L-threonine deaminase (EC 4.3.1.19), encoded by I6I88_RS13940 or I6I88_RS04125.

Subsystem: Valine, leucine, and isoleucine metabolism